# Arginine biosynthesis - Segniliparus rotundus
KEGG pathway srt00220
Organism: Segniliparus rotundus (Prokaryotes > Bacteria > Actinomycetota > Segniliparus)
Projected from a reference pathway through KEGG orthologs, so not all of it need apply to this organism.
Class: Metabolism > Amino acid metabolism

Ornithine biosynthesis, glutamate => ornithine (module M00028, complete in this genome)
(1) L-Glutamate => N-Acetyl-L-glutamate. Acetyl-CoA + L-Glutamate <=> CoA + N-Acetyl-L-glutamate (R00259, EC 2.3.1.1). Catalysed by amino-acid N-acetyltransferase: Srot_0929; glutamate N-acetyltransferase / amino-acid N-acetyltransferase: Srot_0980.
(2) N-Acetyl-L-glutamate => N-Acetyl-L-glutamate 5-phosphate. ATP + N-Acetyl-L-glutamate <=> ADP + N-Acetyl-L-glutamate 5-phosphate (R02649, EC 2.7.2.8). Catalysed by acetylglutamate kinase: Srot_0981.
(3) N-Acetyl-L-glutamate 5-phosphate => N-Acetyl-L-glutamate 5-semialdehyde. N-Acetyl-L-glutamate 5-semialdehyde + Orthophosphate + NADP+ <=> N-Acetyl-L-glutamate 5-phosphate + NADPH + H+ (R03443, EC 1.2.1.38). Catalysed by N-acetyl-gamma-glutamyl-phosphate reductase: Srot_0979.
(4) N-Acetyl-L-glutamate 5-semialdehyde => N-Acetylornithine. N-Acetylornithine + 2-Oxoglutarate <=> N-Acetyl-L-glutamate 5-semialdehyde + L-Glutamate (R02283, EC 2.6.1.11). Catalysed by acetylornithine/N-succinyldiaminopimelate aminotransferase: Srot_0982.
(5) N-Acetylornithine <=> L-Ornithine. N-Acetylornithine + L-Glutamate <=> L-Ornithine + N-Acetyl-L-glutamate (R02282, EC 2.3.1.35). Catalysed by glutamate N-acetyltransferase / amino-acid N-acetyltransferase: Srot_0980.

Arginine biosynthesis, ornithine => arginine (module M00844, complete in this genome)
(1) Carbamoyl phosphate + L-Ornithine => L-Citrulline. Carbamoyl phosphate + L-Ornithine <=> Orthophosphate + L-Citrulline (R01398, EC 2.1.3.3). Catalysed by ornithine carbamoyltransferase: Srot_1550.
(2) L-Citrulline + L-Aspartate => N-(L-Arginino)succinate. ATP + L-Citrulline + L-Aspartate <=> AMP + Diphosphate + N-(L-Arginino)succinate (R01954, EC 6.3.4.5). Catalysed by argininosuccinate synthase: Srot_1552.
(3) N-(L-Arginino)succinate => L-Arginine + Fumarate. N-(L-Arginino)succinate <=> Fumarate + L-Arginine (R01086, EC 4.3.2.1). Catalysed by argininosuccinate lyase: Srot_1553.

Ornithine-ammonia cycle (module M00978, partly present)
(1) Ammonia => L-Glutamine. ATP + L-Glutamate + Ammonia <=> ADP + Orthophosphate + L-Glutamine (R00253, EC 6.3.1.2). Catalysed by glutamine synthetase: Srot_0533, Srot_0812, Srot_0813.
(2) L-Glutamine => Carbamoyl phosphate. 2 ATP + L-Glutamine + HCO3- + H2O <=> 2 ADP + Orthophosphate + L-Glutamate + Carbamoyl phosphate (R00575, EC 6.3.5.5). Catalysed by carbamoyl-phosphate synthase large subunit: Srot_2299; carbamoyl-phosphate synthase small subunit: Srot_2313.
(3) Carbamoyl phosphate => L-Citrulline. Reaction R01398 (Srot_1550), as in step 1 of module M00844.
(4) L-Citrulline => N-(L-Arginino)succinate. Reaction R01954 (Srot_1552), as in step 2 of module M00844.
(5) N-(L-Arginino)succinate => L-Arginine. Reaction R01086 (Srot_1553), as in step 3 of module M00844.
(6) L-Arginine => CO2 + Ammonia. Reaction R13308. No gene is listed for this step.

Further reactions
L-Glutamate <=> Ammonia. L-Glutamate + NAD+ + H2O <=> 2-Oxoglutarate + Ammonia + NADH + H+ (R00243, EC 1.4.1.2). Catalysed by glutamate dehydrogenase: Srot_1885.
L-Glutamine => Ammonia. L-Glutamine + H2O <=> L-Glutamate + Ammonia (R00256, EC 3.5.1.2, 6.3.5.5). Catalysed by carbamoyl-phosphate synthase large subunit: Srot_2299; carbamoyl-phosphate synthase small subunit: Srot_2313; phosphoribosylformylglycinamidine synthase subunit PurQ / glutaminase: Srot_2995.
Urea <=> Urea-1-carboxylate. ATP + Urea + HCO3- <=> ADP + Orthophosphate + Urea-1-carboxylate (R00774, EC 6.3.4.6). Catalysed by urea/guanidine carboxylase: Srot_2308.
Urea-1-carboxylate => CO2. Urea-1-carboxylate + H2O <=> 2 CO2 + 2 Ammonia (R00005, EC 3.5.1.54). Catalysed by allophanate hydrolase: Srot_2307.
Urea => Ammonia + HCO3-. Urea + 2 H2O <=> HCO3- + 2 Ammonia (R13420, EC 3.5.1.5). Catalysed by urease subunit alpha: Srot_1778; urease subunit beta: Srot_1779; urease subunit gamma: Srot_1780.
2-Oxoglutarate => L-Glutamate. L-Alanine + 2-Oxoglutarate <=> Pyruvate + L-Glutamate (R00258, EC 2.6.1.2). Catalysed by alanine-synthesizing transaminase: Srot_1230.

Modules complete in this genome
Ornithine biosynthesis, glutamate => ornithine (M00028)
Arginine biosynthesis, ornithine => arginine (M00844)
